Glutamine biosynthesis in Tepidanaerobacter acetatoxydans Re1

Genome GCF_000213235.1 (Clostridia); 2 of 6 orthologous groups present.

- GdhA, Glutamate dehydrogenase (COG0334; EC 1.4.1.2;EC 1.4.1.4): TEPRE1_RS06510 (WP_013778373.1, 421 aa)
  L-glutamate + NAD(+) + H2O = 2-oxoglutarate + NH4(+) + NADH + H(+); L-glutamate + NADP(+) + H2O = 2-oxoglutarate + NH4(+) + NADPH + H(+)
- GltD, NADPH-dependent glutamate synthase small chain (COG0493; EC 1.4.1.13): TEPRE1_RS01875 (WP_013777497.1, 464 aa)
  2 L-glutamate + NADP(+) = L-glutamine + 2-oxoglutarate + NADPH + H(+)
Not found in this genome: GlnA (COG0174), GltB1 (COG0067), GltB2 (COG0069), GltB3 (COG0070)
